# Inositol phosphate metabolism - Methylobacterium radiotolerans
KEGG pathway mrd00562
Organism: Methylobacterium radiotolerans (Prokaryotes > Bacteria > Alphaproteobacteria > Methylobacterium)
The steps and any description are KEGG's general ones. This genome's genes are matched to them by orthology.
Class: Metabolism > Carbohydrate metabolism

Reactions
1D-myo-Inositol 3-phosphate => myo-Inositol. 1D-myo-Inositol 3-phosphate + H2O <=> myo-Inositol + Orthophosphate (R01187, EC 3.1.3.25). Catalysed by myo-inositol-1(or 4)-monophosphatase: Mrad2831_3507, Mrad2831_5380.
Inositol 1-phosphate => myo-Inositol. Inositol 1-phosphate + H2O <=> myo-Inositol + Orthophosphate (R01185, EC 3.1.3.25). Catalysed by myo-inositol-1(or 4)-monophosphatase: Mrad2831_3507, Mrad2831_5380.
3-Oxopropanoate => Acetyl-CoA. 3-Oxopropanoate + CoA + NAD+ <=> Acetyl-CoA + CO2 + NADH + H+ (R00705, EC 1.2.1.18, 1.2.1.27). Catalysed by malonate-semialdehyde dehydrogenase (acetylating) / methylmalonate-semialdehyde dehydrogenase: Mrad2831_3785.
3-Oxopropanoate => Acetyl-CoA. 3-Oxopropanoate + CoA + NADP+ <=> Acetyl-CoA + CO2 + NADPH + H+ (R00706, EC 1.2.1.18). Catalysed by malonate-semialdehyde dehydrogenase (acetylating) / methylmalonate-semialdehyde dehydrogenase: Mrad2831_3785.
Glycerone phosphate => D-Glyceraldehyde 3-phosphate. D-Glyceraldehyde 3-phosphate <=> Glycerone phosphate (R01015, EC 5.3.1.1). Catalysed by triosephosphate isomerase (TIM): Mrad2831_3104.
myo-Inositol 4-phosphate => myo-Inositol. myo-Inositol 4-phosphate + H2O <=> myo-Inositol + Orthophosphate (R01186, EC 3.1.3.25). Catalysed by myo-inositol-1(or 4)-monophosphatase: Mrad2831_3507, Mrad2831_5380.
D-Glucose 6-phosphate <=> 1D-myo-Inositol 3-phosphate (R07324, EC 5.5.1.4). Catalysed by myo-inositol-1-phosphate synthase: Mrad2831_1314, Mrad2831_3598.
